Peroxisomal fatty acid beta-oxidation in Penicillium polonicum

Class: Lipid metabolism. Proteins placed by automatic annotation (unreviewed entries).

Member: acyl-CoA oxidase (EC 1.3.3.6). Genes: PENPOL_c003G01160 (A0A1V6NT35)
  a 2,3-saturated acyl-CoA + O2 = a (2E)-enoyl-CoA + H2O2 [RHEA:38959]
